Organism: Sphagnum fallax
Source: SfallaxCyc enzyme list, placed on PMN pathways by enzyme name (computationally predicted pathway/genome database)

Steps:
1. 5 H+ [in] + NADH [in] + a ubiquinone <=> 4 H+ [out] + NAD+ [in] + a ubiquinol (EC 7.1.1.2; location: inner membrane (sensu Gram-negative Bacteria))
   enzyme: NADH:ubiquinone oxidoreductase, encoded by Sphfalx06G043000, Sphfalx01G030400, Sphfalx15G001400, Sphfalx01G202100, Sphfalx08G057700, Sphfalx02G069200, Sphfalx09G053800, Sphfalx10G061800, Sphfalx10G075100, Sphfalx17G075700
   enzyme: NADH:ubiquinone oxidoreductase (H+-transporting), encoded by Sphfalx12G110700, Sphfalx01G000300, Sphfalx01G000700, Sphfalx13G025900, Sphfalx01G000800, Sphfalx05G109700, Sphfalx01G019100, Sphfalx06G082800, Sphfalx13G054100, Sphfalx05G134700, Sphfalx05G134900, Sphfalx05G135300, Sphfalx05G135700, Sphfalx01G049800, Sphfalx06G107400, Sphfalx13G082900, Sphfalx13G096400, Sphfalx13G110200, Sphfalx14G012800, Sphfalx07G012400, Sphfalx14G041400, Sphfalx14G081400, Sphfalx14G100700, Sphfalx01G125800, Sphfalx01G130500, Sphfalx15G009500, Sphfalx15G009900, Sphfalx15G014900, Sphfalx07G051900, Sphfalx15G022800, Sphfalx15G028400, Sphfalx07G061000, Sphfalx01G151500, Sphfalx15G062300, Sphfalx07G081600, Sphfalx01G171700, Sphfalx15G081800, Sphfalx15G082300, Sphfalx15G088000, Sphfalx15G103600, Sphfalx16G079600, Sphfalx16G053400, Sphfalx02G022700, Sphfalx02G035100, Sphfalx02G035300, Sphfalx08G062600, Sphfalx02G066800, Sphfalx08G097000, Sphfalx02G177500, Sphfalx09G037300, Sphfalx09G046400, Sphfalx03G014000, Sphfalx03G014800, Sphfalx09G098700, Sphfalx03G034500, Sphfalx17G011000, Sphfalx17G048100, Sphfalx17G048600, Sphfalx14G012900, Sphfalx03G130600, Sphfalx03G133000, Sphfalx03G140800, Sphfalx10G072600, Sphfalx03G142000, Sphfalx17G067700, Sphfalx04G060500, Sphfalx11G044800, Sphfalx11G045800, Sphfalx11G057400, Sphfalx11G057500, Sphfalx18G064100, Sphfalx18G064400, Sphfalx04G113200, Sphfalx04G121300, Sphfalx19G009300, Sphfalx19G011700, Sphfalx19G015100, Sphfalx19G018900, Sphfalx19G047800, Sphfalx12G026200, Sphfalx12G060000, Sphfalx19G091000, Sphfalx20G010900, Sphfalx12G077500
2. a ubiquinol + 2 oxidized c-type cytochrome [out] => 2 H+ [out] + a ubiquinone + 2 reduced c-type cytochrome [out] (EC 7.1.1.8)
   enzyme: ubiquinol-cytochrome C oxidoreductase, encoded by Sphfalx05G134800, Sphfalx06G100400, Sphfalx13G125700, Sphfalx01G125900, Sphfalx15G030600, Sphfalx15G077600, Sphfalx07G118200, Sphfalx03G064000, Sphfalx03G067100, Sphfalx03G073400, Sphfalx10G105000, Sphfalx12G044300, Sphfalx12G086100
3. dioxygen [in] + 8 H+ [in] + 4 reduced c-type cytochrome [out] => 4 H+ [out] + 2 H2O [in] + 4 oxidized c-type cytochrome [out] (EC 7.1.1.9)
   enzyme: cytochrome c oxidase, encoded by Sphfalx16G029700, Sphfalx12G107300, Sphfalx12G107700, Sphfalx12G108300, Sphfalx13G000200, Sphfalx13G000300, Sphfalx13G000600, Sphfalx13G000700, Sphfalx13G001500, Sphfalx13G004300, Sphfalx05G099200, Sphfalx13G021200, Sphfalx13G025500, Sphfalx01G003300, Sphfalx13G034600, Sphfalx13G034900, Sphfalx13G037700, Sphfalx06G091300, Sphfalx05G135000, Sphfalx06G096500, Sphfalx05G135100, Sphfalx05G135200, Sphfalx05G135600, Sphfalx05G137900, Sphfalx01G050500, Sphfalx06G103100, Sphfalx06G112000, Sphfalx13G081500, Sphfalx06G115300, Sphfalx01G061900, Sphfalx13G091400, Sphfalx13G093400, Sphfalx13G094700, Sphfalx01G071100, Sphfalx13G109100, Sphfalx06G134300, Sphfalx13G126200, Sphfalx06G138700, Sphfalx14G000100, Sphfalx14G001500, Sphfalx14G001600, Sphfalx01G086800, Sphfalx14G008700, Sphfalx14G013000, Sphfalx14G021100, Sphfalx14G028100, Sphfalx14G031200, Sphfalx07G020300, Sphfalx07G021000, Sphfalx14G050800, Sphfalx07G024500, Sphfalx07G024700, Sphfalx07G028700, Sphfalx14G068700, Sphfalx14G074600, Sphfalx07G037400, Sphfalx01G121000, Sphfalx07G041300, Sphfalx14G104900, Sphfalx15G000400, Sphfalx07G043900, Sphfalx15G012500, Sphfalx15G013600, Sphfalx15G013700, Sphfalx07G051000, Sphfalx07G055400, Sphfalx15G035000, Sphfalx15G042500, Sphfalx15G047900, Sphfalx15G053300, Sphfalx16G041200, Sphfalx01G161900, Sphfalx01G170300, Sphfalx15G080700, Sphfalx01G174400, Sphfalx01G179200, Sphfalx15G087200, Sphfalx01G182100, Sphfalx15G098800, Sphfalx15G101500, Sphfalx16G001600, Sphfalx01G193300, Sphfalx16G007400, Sphfalx07G121500, Sphfalx07G123400, Sphfalx08G000500, Sphfalx08G000600, Sphfalx08G001600, Sphfalx16G036300, Sphfalx01G209100, Sphfalx16G043900, Sphfalx16G044000, Sphfalx08G006100, Sphfalx17G001400, Sphfalx08G017700, Sphfalx16G091400, Sphfalx17G000200, Sphfalx02G045000, Sphfalx02G067300, Sphfalx02G067400, Sphfalx02G086600, Sphfalx08G091500, Sphfalx08G092700, Sphfalx08G101700, Sphfalx08G101800, Sphfalx08G103900, Sphfalx08G104700, Sphfalx02G099300, Sphfalx08G105000, Sphfalx02G108800, Sphfalx08G112900, Sphfalx08G133600, Sphfalx08G152200, Sphfalx02G157700, Sphfalx09G006400, Sphfalx02G181400, Sphfalx02G188100, Sphfalx09G046200, Sphfalx09G046300, Sphfalx09G057500, Sphfalx02G208800, Sphfalx03G001700, Sphfalx03G001900, Sphfalx03G002600, Sphfalx03G004600, Sphfalx03G015900, Sphfalx03G016000, Sphfalx09G079400, Sphfalx09G079500, Sphfalx09G082500, Sphfalx03G029100, Sphfalx03G029200, Sphfalx09G112800, Sphfalx10G000900, Sphfalx10G001000, Sphfalx03G046600, Sphfalx10G002600, Sphfalx03G058100, Sphfalx03G060300, Sphfalx10G019800, Sphfalx10G020100, Sphfalx10G038400, Sphfalx03G094000, Sphfalx03G094100, Sphfalx03G097400, Sphfalx17G026000, Sphfalx17G037100, Sphfalx17G037200, Sphfalx17G037300, Sphfalx17G037400, Sphfalx03G115500, Sphfalx03G116400, Sphfalx10G058400, Sphfalx17G047500, Sphfalx03G147300, Sphfalx03G147700, Sphfalx10G079300, Sphfalx10G079800, Sphfalx17G068500, Sphfalx10G082400, Sphfalx04G016900, Sphfalx10G094200, Sphfalx17G091200, Sphfalx17G097400, Sphfalx10G099700, Sphfalx17G106900, Sphfalx17G107000, Sphfalx17G107500, Sphfalx17G107900, Sphfalx17G108000, Sphfalx17G108900, Sphfalx17G109700, Sphfalx17G110400, Sphfalx17G110500, Sphfalx17G111200, Sphfalx17G111300, Sphfalx18G000200, Sphfalx18G001500, Sphfalx04G045100, Sphfalx18G005500, Sphfalx04G048000, Sphfalx10G112300, Sphfalx04G062000, Sphfalx11G017800, Sphfalx11G019800, Sphfalx11G030400, Sphfalx18G039400, Sphfalx18G039500, Sphfalx11G031800, Sphfalx18G044600, Sphfalx11G053000, Sphfalx18G054900, Sphfalx11G056300, Sphfalx11G066000, Sphfalx04G106000, Sphfalx11G074900, Sphfalx18G084500, Sphfalx18G085300, Sphfalx04G127500, Sphfalx11G102800, Sphfalx04G131200, Sphfalx04G132500, Sphfalx18G104000, Sphfalx19G001400, Sphfalx04G134300, Sphfalx04G134400, Sphfalx11G116100, Sphfalx19G009700, Sphfalx19G009800, Sphfalx04G139800, Sphfalx11G118100, Sphfalx12G000400, Sphfalx04G143100, Sphfalx04G143400, Sphfalx12G001100, Sphfalx05G000100, Sphfalx12G002500, Sphfalx05G001100, Sphfalx19G035100, Sphfalx19G039100, Sphfalx19G044000, Sphfalx12G020100, Sphfalx12G020200, Sphfalx05G018500, Sphfalx12G029300, Sphfalx19G060300, Sphfalx12G041600, Sphfalx05G031600, Sphfalx05G032400, Sphfalx05G033400, Sphfalx12G046900, Sphfalx19G072700, Sphfalx05G040900, Sphfalx19G077500, Sphfalx05G046000, Sphfalx19G093800, Sphfalx19G095000, Sphfalx19G095100, Sphfalx19G095700, Sphfalx20G005200, Sphfalx20G005500, Sphfalx20G012100, Sphfalx20G012200, Sphfalx20G012400, SphfalxU00300, SphfalxU02400, SphfalxU03100, SphfalxU03600, Sphfalx12G074900, Sphfalx06G029900, Sphfalx05G072200
4. a ubiquinone + succinate [in] => a ubiquinol + fumarate [in] (EC 1.3.5.1; location: inner membrane (sensu Gram-negative Bacteria))
   no enzyme is linked to this step in the database

Genes (358): Sphfalx06G043000, Sphfalx12G110700, Sphfalx01G000300, Sphfalx01G000700, Sphfalx13G025900, Sphfalx01G000800, Sphfalx05G109700, Sphfalx01G019100, Sphfalx06G082800, Sphfalx01G030400, Sphfalx13G054100, Sphfalx05G134700, Sphfalx05G134900, Sphfalx05G135300, Sphfalx05G135700, Sphfalx01G049800, Sphfalx06G107400, Sphfalx13G082900, Sphfalx13G096400, Sphfalx13G110200, Sphfalx14G012800, Sphfalx07G012400, Sphfalx14G041400, Sphfalx14G081400, Sphfalx14G100700, Sphfalx01G125800, Sphfalx15G001400, Sphfalx01G130500, Sphfalx15G009500, Sphfalx15G009900, Sphfalx15G014900, Sphfalx07G051900, Sphfalx15G022800, Sphfalx15G028400, Sphfalx07G061000, Sphfalx01G151500, Sphfalx15G062300, Sphfalx07G081600, Sphfalx01G171700, Sphfalx15G081800, Sphfalx15G082300, Sphfalx15G088000, Sphfalx15G103600, Sphfalx01G202100, Sphfalx16G079600, Sphfalx16G053400, Sphfalx02G022700, Sphfalx02G035100, Sphfalx02G035300, Sphfalx08G057700, Sphfalx08G062600, Sphfalx02G066800, Sphfalx02G069200, Sphfalx08G097000, Sphfalx02G177500, Sphfalx09G037300, Sphfalx09G046400, Sphfalx09G053800, Sphfalx03G014000, Sphfalx03G014800, Sphfalx09G098700, Sphfalx03G034500, Sphfalx17G011000, Sphfalx10G061800, Sphfalx17G048100, Sphfalx17G048600, Sphfalx14G012900, Sphfalx03G130600, Sphfalx03G133000, Sphfalx03G140800, Sphfalx10G072600, Sphfalx03G142000, Sphfalx10G075100, Sphfalx17G067700, Sphfalx17G075700, Sphfalx04G060500, Sphfalx11G044800, Sphfalx11G045800, Sphfalx11G057400, Sphfalx11G057500, Sphfalx18G064100, Sphfalx18G064400, Sphfalx04G113200, Sphfalx04G121300, Sphfalx19G009300, Sphfalx19G011700, Sphfalx19G015100, Sphfalx19G018900, Sphfalx19G047800, Sphfalx12G026200, Sphfalx12G060000, Sphfalx19G091000, Sphfalx20G010900, Sphfalx12G077500, Sphfalx05G134800, Sphfalx06G100400, Sphfalx13G125700, Sphfalx01G125900, Sphfalx15G030600, Sphfalx15G077600, Sphfalx07G118200, Sphfalx03G064000, Sphfalx03G067100, Sphfalx03G073400, Sphfalx10G105000, Sphfalx12G044300, Sphfalx12G086100, Sphfalx16G029700, Sphfalx12G107300, Sphfalx12G107700, Sphfalx12G108300, Sphfalx13G000200, Sphfalx13G000300, Sphfalx13G000600, Sphfalx13G000700, Sphfalx13G001500, Sphfalx13G004300, Sphfalx05G099200, Sphfalx13G021200, Sphfalx13G025500, Sphfalx01G003300, Sphfalx13G034600, Sphfalx13G034900, Sphfalx13G037700, Sphfalx06G091300, Sphfalx05G135000, Sphfalx06G096500, Sphfalx05G135100, Sphfalx05G135200, Sphfalx05G135600, Sphfalx05G137900, Sphfalx01G050500, Sphfalx06G103100, Sphfalx06G112000, Sphfalx13G081500, Sphfalx06G115300, Sphfalx01G061900, Sphfalx13G091400, Sphfalx13G093400, Sphfalx13G094700, Sphfalx01G071100, Sphfalx13G109100, Sphfalx06G134300, Sphfalx13G126200, Sphfalx06G138700, Sphfalx14G000100, Sphfalx14G001500, Sphfalx14G001600, Sphfalx01G086800, Sphfalx14G008700, Sphfalx14G013000, Sphfalx14G021100, Sphfalx14G028100, Sphfalx14G031200, Sphfalx07G020300, Sphfalx07G021000, Sphfalx14G050800, Sphfalx07G024500, Sphfalx07G024700, Sphfalx07G028700, Sphfalx14G068700, Sphfalx14G074600, Sphfalx07G037400, Sphfalx01G121000, Sphfalx07G041300, Sphfalx14G104900, Sphfalx15G000400, Sphfalx07G043900, Sphfalx15G012500, Sphfalx15G013600, Sphfalx15G013700, Sphfalx07G051000, Sphfalx07G055400, Sphfalx15G035000, Sphfalx15G042500, Sphfalx15G047900, Sphfalx15G053300, Sphfalx16G041200, Sphfalx01G161900, Sphfalx01G170300, Sphfalx15G080700, Sphfalx01G174400, Sphfalx01G179200, Sphfalx15G087200, Sphfalx01G182100, Sphfalx15G098800, Sphfalx15G101500, Sphfalx16G001600, Sphfalx01G193300, Sphfalx16G007400, Sphfalx07G121500, Sphfalx07G123400, Sphfalx08G000500, Sphfalx08G000600, Sphfalx08G001600, Sphfalx16G036300, Sphfalx01G209100, Sphfalx16G043900, Sphfalx16G044000, Sphfalx08G006100, Sphfalx17G001400, Sphfalx08G017700, Sphfalx16G091400, Sphfalx17G000200, Sphfalx02G045000, Sphfalx02G067300, Sphfalx02G067400, Sphfalx02G086600, Sphfalx08G091500, Sphfalx08G092700, Sphfalx08G101700, Sphfalx08G101800, Sphfalx08G103900, Sphfalx08G104700, Sphfalx02G099300, Sphfalx08G105000, Sphfalx02G108800, Sphfalx08G112900, Sphfalx08G133600, Sphfalx08G152200, Sphfalx02G157700, Sphfalx09G006400, Sphfalx02G181400, Sphfalx02G188100, Sphfalx09G046200, Sphfalx09G046300, Sphfalx09G057500, Sphfalx02G208800, Sphfalx03G001700, Sphfalx03G001900, Sphfalx03G002600, Sphfalx03G004600, Sphfalx03G015900, Sphfalx03G016000, Sphfalx09G079400, Sphfalx09G079500, Sphfalx09G082500, Sphfalx03G029100, Sphfalx03G029200, Sphfalx09G112800, Sphfalx10G000900, Sphfalx10G001000, Sphfalx03G046600, Sphfalx10G002600, Sphfalx03G058100, Sphfalx03G060300, Sphfalx10G019800, Sphfalx10G020100, Sphfalx10G038400, Sphfalx03G094000, Sphfalx03G094100, Sphfalx03G097400, Sphfalx17G026000, Sphfalx17G037100, Sphfalx17G037200, Sphfalx17G037300, Sphfalx17G037400, Sphfalx03G115500, Sphfalx03G116400, Sphfalx10G058400, Sphfalx17G047500, Sphfalx03G147300, Sphfalx03G147700, Sphfalx10G079300, Sphfalx10G079800, Sphfalx17G068500, Sphfalx10G082400, Sphfalx04G016900, Sphfalx10G094200, Sphfalx17G091200, Sphfalx17G097400, Sphfalx10G099700, Sphfalx17G106900, Sphfalx17G107000, Sphfalx17G107500, Sphfalx17G107900, Sphfalx17G108000, Sphfalx17G108900, Sphfalx17G109700, Sphfalx17G110400, Sphfalx17G110500, Sphfalx17G111200, Sphfalx17G111300, Sphfalx18G000200, Sphfalx18G001500, Sphfalx04G045100, Sphfalx18G005500, Sphfalx04G048000, Sphfalx10G112300, Sphfalx04G062000, Sphfalx11G017800, Sphfalx11G019800, Sphfalx11G030400, Sphfalx18G039400, Sphfalx18G039500, Sphfalx11G031800, Sphfalx18G044600, Sphfalx11G053000, Sphfalx18G054900, Sphfalx11G056300, Sphfalx11G066000, Sphfalx04G106000, Sphfalx11G074900, Sphfalx18G084500, Sphfalx18G085300, Sphfalx04G127500, Sphfalx11G102800, Sphfalx04G131200, Sphfalx04G132500, Sphfalx18G104000, Sphfalx19G001400, Sphfalx04G134300, Sphfalx04G134400, Sphfalx11G116100, Sphfalx19G009700, Sphfalx19G009800, Sphfalx04G139800, Sphfalx11G118100, Sphfalx12G000400, Sphfalx04G143100, Sphfalx04G143400, Sphfalx12G001100, Sphfalx05G000100, Sphfalx12G002500, Sphfalx05G001100, Sphfalx19G035100, Sphfalx19G039100, Sphfalx19G044000, Sphfalx12G020100, Sphfalx12G020200, Sphfalx05G018500, Sphfalx12G029300, Sphfalx19G060300, Sphfalx12G041600, Sphfalx05G031600, Sphfalx05G032400, Sphfalx05G033400, Sphfalx12G046900, Sphfalx19G072700, Sphfalx05G040900, Sphfalx19G077500, Sphfalx05G046000, Sphfalx19G093800, Sphfalx19G095000, Sphfalx19G095100, Sphfalx19G095700, Sphfalx20G005200, Sphfalx20G005500, Sphfalx20G012100, Sphfalx20G012200, Sphfalx20G012400, SphfalxU00300, SphfalxU02400, SphfalxU03100, SphfalxU03600, Sphfalx12G074900, Sphfalx06G029900, Sphfalx05G072200

Pathway name: aerobic respiration I (cytochrome c)

Identifier: PWY-3781
Pathway class: Aerobic Respiration; Electron Transfer Chains
Evidence in the reference record: computational

Summary (from the reference record of this pathway):
NADH and FADH2 are formed in the glycolytic and TCA cycles. Each of these energy-rich molecules has a pair of electrons with high transfer potential. The free energy liberated during transfer of those electrons can be used for synthesizing ATP. This electron transfer is performed by a series of four large electron carriers complexes also known as complex I-IV (electron transport chain or respiratory chain), present in the inner mitochondrial membrane. These complexes facilitate the passage of electrons from lower to higher redox potentials. Of those complexes, complex I and II are involved in the oxidation of NADH and FADH2. The flow of electrons resulting from this oxidation causes protons to be pumped from the matrix side to the intermembrane space. This flow generates a proton-motive force composed of a pH gradient and a membrane potential. Those protons flow back into the matrix through various routes. Particularly, protons flow back through the ATP-synthesizing complex embedded in the mitochondrial membrane leading to the synthesis of ATP. Aerobic respiration combines the transport of electrons resulting from the oxidation of NADH and FADH2, paralleled with the creation of a proton gradient and accompanying membrane potential, leading to the synthesis of ATP.
